Organism: Rattus norvegicus (translated from human by orthology)
Evidence: text mining, prediction, high-throughput screens or automatic expansion of pathway diagrams; not curated as such by hand

Text-mined or predicted regulation:
- Pax5 induces transcription of [this gene product] [ExTRI; PMID 8885870, 9808580]
- Tcf3 induces transcription of [this gene product] [ExTRI; PMID 19467243]
- Transcription factors without a cited paper, each regulates transcription of [this gene product]: A6ILF7, B0BMU5, Cebpb, Tfap2c [ENCODE-distal]

Target: Jchain
Identifier: G3V6G1